Phototransduction - Taeniopygia guttata (zebra finch)
KEGG pathway tgu04744
Organism: Taeniopygia guttata (zebra finch) (Eukaryotes > Animals > Birds > Passeriformes)
Derived from the reference map by orthology, which does not show that the pathway is active here.
Class: Organismal Systems > Sensory system

Interactions and regulation (reference wiring, genes placed by orthology):
- Calcium cation binds GUCA1C group (GUCA1C, GUCA1B, GUCA1A, 100225533 [GUCA1]).
- GUCA1C group inhibits GUCY2D/GUCY2F.
- GUCY2D/GUCY2F activates 3',5'-Cyclic GMP.
- Calcium cation binds CALM1 group (CALM1, CALM2, CALML4, 100231595 [CALM]).
- CALM1 group inhibits CNGA1/CNGB1.
- 3',5'-Cyclic GMP binds CNGA1/CNGB1.
- GRK7 inhibits RHO/751972 [RHO] by phosphorylation.
- RHO/751972 [RHO] activates GNAT2/GNAT1/GNB1.
- GNAT2/GNAT1/GNB1 activates PDE6B/PDE6G.
- SAG inhibits RHO/751972 [RHO].
- RGS9 inhibits GNAT2/GNAT1/GNB1.
- Magnesium cation binds GUCA1C group.
- GUCA1C group activates GUCY2D/GUCY2F.
- RHO/751972 [RHO] binds 11-cis-Retinal.
- Retinal binds RHO/751972 [RHO].
- 3',5'-Cyclic GMP dissociates from CNGA1/CNGB1.

Genes:
- GRK7 (100228229): rhodopsin kinase [K00909; EC 2.7.11.14]
- CALM1 (100190399): calmodulin-1 [K02183]
- CALM2 (100190529): calmodulin-2 [K02183]
- 100231595: calmodulin, striated muscle [K02183]
- CALML4 (105758501): calmodulin-like protein 4 isoform X3 [K02183]
- RHO (751971): rhodopsin [K04250]
- 751972: RH2 opsin [K04250]
- GNB1 (100218759): guanine nucleotide-binding protein G(I)/G(S)/G(T) subunit beta-1 [K04536]
- GNAT2 (100220132): guanine nucleotide-binding protein G(t) subunit alpha-2 [K04631]
- GNAT1 (115496950): guanine nucleotide-binding protein G(t) subunit alpha-1 [K04631]
- CNGA1 (100218318): LOW QUALITY PROTEIN: cGMP-gated cation channel alpha-1 [K04948]
- CNGB1 (100228036): LOW QUALITY PROTEIN: cyclic nucleotide-gated cation channel beta-1 [K04952]
- GUCA1C (100221886): guanylyl cyclase-activating protein 3 [K08328]
- 100225533: guanylyl cyclase-activating protein 1-like [K08328]
- GUCA1B (115492489): guanylyl cyclase-activating protein 2 [K08328]
- GUCA1A (115492493): guanylyl cyclase-activating protein 1 [K08328]
- GUCY2D (115492653): guanylate cyclase 2D/E [K12321; EC 4.6.1.2]
- GUCY2F (100229764): guanylate cyclase 2F [K12322; EC 4.6.1.2]
- SLC24A1 (100232202): sodium/potassium/calcium exchanger 1 isoform X1 [K13749]
- PDE6B (100224716): rod cGMP-specific 3',5'-cyclic phosphodiesterase subunit beta [K13756; EC 3.1.4.35]
- PDE6G (100224224): retinal rod rhodopsin-sensitive cGMP 3',5'-cyclic phosphodiesterase subunit gamma [K13759]
- RGS9 (100218209): regulator of G-protein signaling 9 isoform X2 [K13765]
- SAG (100232084): S-arrestin [K19627]
